Organism: Serratia marcescens sub marcescens Db11, genome GCF_000513215.1 (Gammaproteobacteria); 9 of 13 orthologous groups of one pathway present.

- PanB, Ketopantoate hydroxymethyltransferase (COG0413; EC 2.1.2.11): SMDB11_RS16895 (WP_025304226.1, 264 aa)
- PanE, Ketopantoate reductase (COG1893; EC 1.1.1.169): SMDB11_RS01655 (WP_025301758.1, 303 aa)
- PanD, Aspartate 1-decarboxylase (COG0853; EC 4.1.1.11): SMDB11_RS16905 (WP_004937544.1, 126 aa)
- GadA, Aspartate 1-decarboxylase (COG0076; EC 4.1.1.11): SMDB11_RS08345 (WP_025302828.1, 489 aa), SMDB11_RS11490 (WP_025303349.1, 471 aa)
- PanC, Pantothenate synthetase (pantoate--beta-alanine ligase, AMP-forming) (COG0414; EC 6.3.2.1): SMDB11_RS16900 (WP_025304227.1, 284 aa)
- CoaA, Pantothenate kinase (COG1072; EC 2.7.1.33): SMDB11_RS21745 (WP_025304936.1, 316 aa)
- CoaBC, Phosphopantothenoylcysteine synthetase (COG0452; EC 4.1.1.36;EC 6.3.2.5): SMDB11_RS20200 (WP_038630299.1, 405 aa)
- CoaD, Phosphopantetheine adenylyltransferase (COG0669; EC 2.7.7.3): SMDB11_RS20180 (WP_004931181.1, 161 aa)
- CoaE, Dephospho-CoA kinase (COG0237; EC 2.7.1.24): SMDB11_RS00425 (WP_025301580.1, 204 aa)
Not found in this genome: aPPS (COG1701), PanK (COG5146), PoK (COG1829), CAB4 (COG1019)

Pathway or system: Pantothenate/CoA biosynthesis.
